Pathway: Caprolactam degradation - Yersinia ruckeri YRB
KEGG pathway yru00930
Organism: Yersinia ruckeri YRB (Prokaryotes > Bacteria > Enterobacteria > Yersinia)
Genes are placed on KEGG's reference pathway by orthology. The organism may not use every step.
Class: Metabolism > Xenobiotics biodegradation and metabolism

Reactions:
  5-Carboxy-2-pentenoyl-CoA => (3S)-3-Hydroxyadipyl-CoA. 5-Carboxy-2-pentenoyl-CoA + H2O <=> (3S)-3-Hydroxyadipyl-CoA (R06942, EC 4.2.1.17). Catalysed by 3-hydroxyacyl-CoA dehydrogenase / enoyl-CoA hydratase / 3-hydroxybutyryl-CoA epimerase: fadJ (BD65_900); 3-hydroxyacyl-CoA dehydrogenase / enoyl-CoA hydratase / 3-hydroxybutyryl-CoA epimerase / enoyl-CoA isomerase: fadB (BD65_1676).
  (3S)-3-Hydroxyadipyl-CoA => 3-Oxoadipyl-CoA. (3S)-3-Hydroxyadipyl-CoA + NAD+ <=> 3-Oxoadipyl-CoA + NADH + H+ (R06941, EC 1.1.1.35). Catalysed by 3-hydroxyacyl-CoA dehydrogenase / enoyl-CoA hydratase / 3-hydroxybutyryl-CoA epimerase: fadJ; 3-hydroxyacyl-CoA dehydrogenase / enoyl-CoA hydratase / 3-hydroxybutyryl-CoA epimerase / enoyl-CoA isomerase: fadB.
